Pentose phosphate pathway in Alysiella crassa

Class: Carbohydrate degradation. Proteins placed by automatic annotation (unreviewed entries).

Sub-pathway: D-ribose 5-phosphate from D-ribulose 5-phosphate (non-oxidative stage)
Step 1 of 1: ribose-5-phosphate isomerase (EC 5.3.1.6). Genes: rpiA (NCTC10283_00923, A0A376BM73)
  aldehydo-D-ribose 5-phosphate = D-ribulose 5-phosphate [RHEA:14657]

Sub-pathway: D-glyceraldehyde 3-phosphate and beta-D-fructose 6-phosphate from D-ribose 5-phosphate and D-xylulose 5-phosphate (non-oxidative stage)
Step 2 of 3: transaldolase (EC 2.2.1.2). Genes: tal (NCTC10283_01408, A0A376BRB8)
  D-sedoheptulose 7-phosphate + D-glyceraldehyde 3-phosphate = D-erythrose 4-phosphate + beta-D-fructose 6-phosphate [RHEA:17053]

Sub-pathway: D-ribulose 5-phosphate from D-glucose 6-phosphate (oxidative stage)
Step 1 of 3: glucose-6-phosphate dehydrogenase (NADP(+)) (EC 1.1.1.49); glucose-6-phosphate dehydrogenase [NAD(P)(+)] (EC 1.1.1.363). Genes: zwf (NCTC10283_00815, A0A376BM00)
  D-glucose 6-phosphate + NADP(+) = 6-phospho-D-glucono-1,5-lactone + NADPH + H(+) [RHEA:15841]
Step 2 of 3: 6-phosphogluconolactonase (EC 3.1.1.31). Genes: pgl (NCTC10283_00811, A0A376BLR1)
  6-phospho-D-glucono-1,5-lactone + H2O = 6-phospho-D-gluconate + H(+) [RHEA:12556]
Step 3 of 3: phosphogluconate dehydrogenase (NADP(+)-dependent, decarboxylating) (EC 1.1.1.44). Genes: yqjI (NCTC10283_00672, A0A376BLK6)
  6-phospho-D-gluconate + NADP(+) = D-ribulose 5-phosphate + CO2 + NADPH [RHEA:10116]
